One subsystem of 16bestgem Ectocarpus fasciculatus MALE, a genome-scale metabolic model of Ectocarpus fasciculatus: 3 reactions and 45 genes.

1. NADH dehydrogenase (ubiquinone)
   NADH [cytosol] + a ubiquinone [cytosol] + 5 H+ [cytosol] <-> 4 H+ [extracellular] + NAD+ [cytosol] + a ubiquinol [cytosol]
   Genes: (E_fasciculatus_M_contig83_17980_1) or (E_fasciculatus_M_contig53_14483_1) or (E_fasciculatus_M_contig85_18080_1 and E_fasciculatus_M_contig85_18081_1) or (E_fasciculatus_M_contig4_12423_1) or (E_fasciculatus_M_contig68_16395_1) or (E_fasciculatus_M_contig13_2670_1) or (E_fasciculatus_M_contig150_3997_1) or (E_fasciculatus_M_contig59_15144_1) or (E_fasciculatus_M_contig168_4855_1) or (E_fasciculatus_M_contig135_3028_1) or (E_fasciculatus_M_contig20_6570_1) or (E_fasciculatus_M_contig28_9272_1) or (E_fasciculatus_M_contig152_4097_1) or (E_fasciculatus_M_contig178_5272_1 and E_fasciculatus_M_contig178_5273_1) or (E_fasciculatus_M_contig10_607_1) or (E_fasciculatus_M_contig58_15069_1) or (E_fasciculatus_M_contig51_14307_1) or (E_fasciculatus_M_contig473_13668_1) or (E_fasciculatus_M_contig40_12521_1) or (E_fasciculatus_M_contig78_17414_1) or (E_fasciculatus_M_contig109_1219_1) or (E_fasciculatus_M_contig14_3227_1) or (E_fasciculatus_M_contig189_5761_1) or (E_fasciculatus_M_contig473_13672_1) or (E_fasciculatus_M_contig473_13664_1) or (E_fasciculatus_M_contig473_13669_1) or (E_fasciculatus_M_contig53_14483_1 and E_fasciculatus_M_contig28_9272_1 and E_fasciculatus_M_contig19_5817_1) or (E_fasciculatus_M_contig473_13667_1) or (E_fasciculatus_M_contig473_13657_1) or (E_fasciculatus_M_contig19_5817_1) or (E_fasciculatus_M_contig178_5273_1) or (E_fasciculatus_M_contig252_8460_1) or (E_fasciculatus_M_contig71_16892_1) or (E_fasciculatus_M_contig32_10644_1) or (E_fasciculatus_M_contig18_5377_1 and E_fasciculatus_M_contig18_5378_1) or (E_fasciculatus_M_contig39_12057_1) or (E_fasciculatus_M_contig1_105_1)

2. cyanide-insensitive oxidase
   2 a ubiquinol + dioxygen -> 2 a ubiquinone + 2 H2O  (cytosol)
   Genes: (E_fasciculatus_M_contig65_16047_1) or (E_fasciculatus_M_contig283_9388_1)

3. succinate dehydrogenase (irreversible)
   a ubiquinone + succinate -> a ubiquinol + fumarate  (cytosol)
   Genes: (E_fasciculatus_M_contig162_4638_1) or (E_fasciculatus_M_contig73_16992_1) or (E_fasciculatus_M_contig21_7019_1) or (E_fasciculatus_M_contig73_16993_1) or (E_fasciculatus_M_contig98_19075_1)

Subsystem: aerobic respiration III (alternative oxidase pathway)